Pathway: Homologous recombination - Herbaspirillum seropedicae SmR1
KEGG pathway hse03440
Organism: Herbaspirillum seropedicae SmR1 (Prokaryotes > Bacteria > Betaproteobacteria > Herbaspirillum)
Genes are placed on KEGG's reference pathway by orthology. The organism may not use every step.
Class: Genetic Information Processing > Replication and repair

[Genes]
recJ (Hsero_2781): single-stranded-DNA-specific exonuclease protein [K07462; EC 3.1.-.-]
ssb (Hsero_3961): single-strand DNA-binding protein (helix-destabilizing protein) [K03111]
recO (Hsero_1938): DNA repair protein [K03584]
recR (Hsero_3678): rocombinational DNA repair protein [K06187]
recA (Hsero_0655): recombinase A protein [K03553]
polA (Hsero_0454): DNA polymerase I protein [K02335; EC 2.7.7.7]
ruvA (Hsero_0421): Holliday junction DNA resolvase, DNA-binding subunit protein [K03550]
ruvB (Hsero_0422): Holliday junction resolvase, DNA helicase subunit protein [K03551; EC 5.6.2.4]
ruvC (Hsero_0419): Holliday junction resolvasome, endonuclease subunit protein [K01159; EC 3.1.21.10]
recG (Hsero_1227): TP-dependent DNA helicase RecG protein [K03655; EC 5.6.2.4]
dnaE (Hsero_3571): DNA polymerase III (alpha chain) protein [K02337; EC 2.7.7.7]
dnaN (Hsero_0002): DNA polymerase III subunit beta protein [K02338; EC 2.7.7.7]
dnaX (Hsero_3681): DNA polymerase III (subunits tau and gamma) protein [K02343; EC 2.7.7.7]
holA (Hsero_0593): DNA polymerase III (delta subunit) protein [K02340; EC 2.7.7.7]
holB (Hsero_2600): DNA polymerase III delta subunit protein [K02341; EC 2.7.7.7]
dnaQ (Hsero_3415): DNA polymerase III, epsilon subunit, protein [K02342; EC 2.7.7.7]
holC (Hsero_1449): DNA polymerase III (chi subunit) protein [K02339; EC 2.7.7.7]
priA (Hsero_4356): primosomal protein N' (replication factor Y)-superfamily II helicase protein [K04066; EC 5.6.2.4]
priB (Hsero_2075): primosomal replication N protein [K02686]
